Pentose and glucuronate interconversions in Cronobacter turicensis (strain DSM 18703 / LMG 23827 / z3032)
Subsystem of Path2Models BMID000000141663, a genome-scale metabolic model of Cronobacter turicensis (strain DSM 18703 / LMG 23827 / z3032). It holds 23 reactions and 37 genes.
The model assigns no subsystems; reactions are grouped by the KEGG pathway of their KEGG reaction, so a group may be only a fragment of its pathway. Arrows are two-way because the pipeline did not curate directions.

1. D-Ribulose-5-phosphate 3-epimerase (MNXR4653_i), EC 5.1.3.1
   D-xylulose 5-phosphate(2-) <=> D-ribulose 5-phosphate(2-)  (intracellular)
   Genes: CTU_38950 or MetaCyc_GI0P_3994_MONOMER or MetaCyc_GI0P_4156_MONOMER

2. ATP:D-ribulose 5-phosphotransferase (MNXR35612_i), EC 2.7.1.16, 2.7.1.47
   H(+) + D-ribulose 5-phosphate(2-) + ADP <=> ATP + D-Ribulose  (intracellular)
   Genes: CTU_06950

3. L-Arabinose aldose-ketose-isomerase (MNXR765_i), EC 5.3.1.4
   L-arabinopyranose <=> L-Ribulose  (intracellular)
   Genes: CTU_06940

4. ATP:L-ribulose 5-phosphotransferase (MNXR4587_i), EC 2.7.1.16
   H(+) + ADP + L-ribulose 5-phosphate(2-) <=> L-Ribulose + ATP  (intracellular)
   Genes: CTU_06950

5. L-ribulose-5-phosphate 4-epimerase (MNXR4588_i), EC 5.1.3.4
   D-xylulose 5-phosphate(2-) <=> L-ribulose 5-phosphate(2-)  (intracellular)
   Genes: CTU_06930 or MetaCyc_GI0P_727_MONOMER

6. ATP:D-xylulose 5-phosphotransferase (MNXR35620_i), EC 2.7.1.17
   H(+) + D-xylulose 5-phosphate(2-) + ADP <=> ATP + D-Xylulose  (intracellular)
   Genes: CTU_40720

7. D-xylose aldose-ketose-isomerase (MNXR32596_i), EC 5.3.1.5
   D-xylose <=> D-Xylulose  (intracellular)
   Genes: CTU_40730

8. UTP:alpha-D-glucose-1-phosphate uridylyltransferase (MNXR37123_i), EC 2.7.7.9
   H(+) + diphosphate(3-) + UDP-D-glucose(2-) <=> H(+) + UTP (3-) + alpha-D-glucose 1-phosphate(2-)  (intracellular)
   Genes: CTU_23890 or CTU_27390 or MetaCyc_GI0P_2447_MONOMER or MetaCyc_GI0P_2807_MONOMER

9. D-glucuronate aldose-ketose-isomerase (MNXR2849_i), EC 5.3.1.12
   D-glucopyranuronate <=> D-fructuronate  (intracellular)
   Genes: CTU_04620

10. D-Mannonate:NAD+ 5-oxidoreductase (MNXR3421_i), EC 1.1.1.57
   H(+) + NADH(2-) + D-fructuronate <=> D-mannonate + NAD(+)  (intracellular)
   Genes: CTU_21990 or CTU_28380

11. D-mannonate hydro-lyase (MNXR3617_i), EC 4.2.1.8
   H2O + 2-dehydro-3-deoxy-D-gluconate <=> D-mannonate  (intracellular)
   Genes: CTU_28370 or MetaCyc_GI0P_2905_MONOMER

12. UDP-glucose:NAD+ 6-oxidoreductase (MNXR24865_i), EC 1.1.1.22
   H2O + UDP-D-glucose(2-) + 2 NAD(+) <=> 3 H(+) + 2 NADH(2-) + UDP-alpha-D-glucuronate(3-)  (intracellular)
   Genes: CTU_23880 or MetaCyc_GI0P_231_MONOMER or MetaCyc_GI0P_2446_MONOMER

13. D-Altronate:NAD+ 3-oxidoreductase (MNXR32450_i), EC 1.1.1.57, 1.1.1.58
   H(+) + NADH(2-) + D-Tagaturonate <=> D-altronate + NAD(+)  (intracellular)
   Genes: CTU_21580

14. D-altronate hydro-lyase (2-dehydro-3-deoxy-D-gluconate-forming) (MNXR686_i), EC 4.2.1.7
   H2O + 2-dehydro-3-deoxy-D-gluconate <=> D-altronate  (intracellular)
   Genes: CTU_04630 or MetaCyc_GI0P_493_MONOMER

15. 2-Dehydro-3-deoxy-D-gluconate:NAD+ 5-oxidoreductase (MNXR6834_i), EC 1.1.1.125, 1.1.1.127
   H(+) + NADH(2-) + 3-deoxy-D-glycero-hexo-2,5-diulosonate <=> 2-dehydro-3-deoxy-D-gluconate + NAD(+)  (intracellular)
   Genes: CTU_18310 or CTU_34030 or MetaCyc_GI0P_3492_MONOMER

16. D-Galacturonate aldose-ketose-isomerase (MNXR55612_i), EC 5.3.1.12
   D-Tagaturonate <=> alpha-D-galacturonate  (intracellular)
   Genes: CTU_04620

17. Pectin pectylhydrolase (MNXR35715_i), EC 3.1.1.11
   H2O + a pectin <=> methanol + Pectate  (intracellular)
   Genes: CTU_13680 or CTU_20770

18. 4-(4-deoxy-alpha-D-galact-4-enuronosyl)-D-galacturonate lyase (MNXR7141_i), EC 4.2.2.6
   2 5-dehydro-4-deoxy-D-glucuronate <=> 4-(4-deoxy-alpha-D-gluc-4-enuronosyl)-D-galacturonate  (intracellular)
   Genes: CTU_34040 or MetaCyc_GI0P_3493_MONOMER

19. 5-Dehydro-4-deoxy-D-glucuronate ketol-isomerase (MNXR6566_i), EC 5.3.1.17
   5-dehydro-4-deoxy-D-glucuronate <=> 3-deoxy-D-glycero-hexo-2,5-diulosonate  (intracellular)
   Genes: CTU_37240 or MetaCyc_GI0P_3820_MONOMER

20. ATP:L-xylulose 1-phosphotransferase (MNXR59298_i), EC 2.7.1.5
   ATP + L-Xylulose <=> ADP + L-Xylulose 1-phosphate  (intracellular)
   Genes: CTU_01560

21. L-xylulose 1-phosphate glycolaldehyde-lyase (glycerone-phosphate-forming) (MNXR59283_i), EC 4.1.2.19
   H(+) + glycolaldehyde + glycerone phosphate <=> L-Xylulose 1-phosphate  (intracellular)
   Genes: CTU_01540

22. L-Arabitol:NADP+ 1-oxidoreductase (MNXR757_i), EC 1.1.1.21
   H(+) + L-arabinopyranose + NADPH <=> NADP(+) + L-arabinitol  (intracellular)
   Genes: MetaCyc_GI0P_3694_MONOMER

23. 2,5-dioxopentanoate:NADP+ 5-oxidoreductase (MNXR5727_i), EC 1.2.1.-, 1.2.1.26, 1.2.1.3
   H2O + NADP(+) + 2,5-dioxopentanoate <=> 2 H(+) + 2-oxoglutarate + NADPH  (intracellular)
   Genes: CTU_22770